# Bdh1
Organism: Mus musculus (translated from human by orthology)
Evidence: text mining, prediction, high-throughput screens or automatic expansion of pathway diagrams; not curated as such by hand
Identifier: Q80XN0
Protein name: D-beta-hydroxybutyrate dehydrogenase, mitochondrial

Text-mined or predicted regulation:
- Znf263 (Zinc finger protein 263) regulates transcription of Bdh1 [PAZAR, DoRothEA confidence D; PMID 19887448]
- Transcription factors without a cited paper, each regulates transcription of Bdh1: Cebpa, Ctcf, E2f4, Esr1, Ets1, Fos, Foxp1, Gata3, Mitf, Prdm14, Stat1, Tal1, Tfap2c [PAZAR, DoRothEA confidence D]; Foxa1, Hnf4a [ENCODE-proximal, PAZAR, DoRothEA confidence D]; Foxa2 [ENCODE-proximal]; Hnf4g, Mnt [ReMap, DoRothEA confidence D]; Runx1 [HOCOMOCO, JASPAR, PAZAR, DoRothEA confidence C]